Heme O biosynthesis in Mycobacterium basiliense

Class: Porphyrin-containing compound metabolism. Proteins placed by automatic annotation (unreviewed entries).

Sub-pathway: heme O from protoheme
Step 1 of 1: heme o synthase (EC 2.5.1.141). Genes: ctaB (MB901379_02083, A0A3S5CZQ7)
  heme b + (2E,6E)-farnesyl diphosphate + H2O = Fe(II)-heme o + diphosphate [RHEA:28070]
